Organism: Mycobacterium botniense. Proteins placed by automatic annotation (unreviewed entries).

Sub-pathway: phenylpyruvate from prephenate
Step 1 of 1: prephenate dehydratase (EC 4.2.1.51). Genes: MBOT_00250 (A0A7I9XT13), pheA (MBOT_10550, A0A7I9XVA3)
  prephenate + H(+) = 3-phenylpyruvate + CO2 + H2O [RHEA:21648]

Pathway: L-phenylalanine biosynthesis (amino-acid biosynthesis) in Mycobacterium botniense.
